Galactose metabolism in Extensimonas vulgaris

Class: Carbohydrate metabolism. Proteins placed by automatic annotation (unreviewed entries).

Member: UDP-glucose 4-epimerase (EC 5.1.3.2). Genes: DFR45_11120 (A0A369AFB3)
  UDP-alpha-D-glucose = UDP-alpha-D-galactose [RHEA:22168]
